# Fatty acid biosynthesis - Pseudomonas denitrificans (nom. rej.)
KEGG pathway pden00061
Organism: Pseudomonas denitrificans (nom. rej.) (Prokaryotes > Bacteria > other Gammaproteobacteria > Halopseudomonas)
Derived from the reference map by orthology, which does not show that the pathway is active here.
Class: Metabolism > Lipid metabolism

Fatty acid biosynthesis, elongation (module M00083, complete in this genome):
1. Acetyl-[acyl-carrier protein] + Malonyl-[acyl-carrier protein] => Acetoacetyl-[acp]. Acetyl-[acyl-carrier protein] + Malonyl-[acyl-carrier protein] <=> Acetoacetyl-[acp] + CO2 + Acyl-carrier protein (R04355, EC 2.3.1.179, 2.3.1.41). Catalysed by 3-oxoacyl-[acyl-carrier-protein] synthase I: fabB (F1C79_03340), F1C79_21475; 3-oxoacyl-[acyl-carrier-protein] synthase II: fabF (F1C79_13450), F1C79_21490.
2. Acetoacetyl-[acp] <=> (3R)-3-Hydroxybutanoyl-[acyl-carrier protein]. (3R)-3-Hydroxybutanoyl-[acyl-carrier protein] + NADP+ <=> Acetoacetyl-[acp] + NADPH + H+ (R04533, EC 1.1.1.100). Catalysed by 3-oxoacyl-[acyl-carrier protein] reductase: F1C79_05685, F1C79_05835, F1C79_06425, F1C79_09230, F1C79_09505, F1C79_10090, F1C79_11895, fabG (F1C79_13460), F1C79_20155, fabG (F1C79_21485), F1C79_24050, F1C79_30955.
3. (3R)-3-Hydroxybutanoyl-[acyl-carrier protein] <=> But-2-enoyl-[acyl-carrier protein]. (3R)-3-Hydroxybutanoyl-[acyl-carrier protein] <=> But-2-enoyl-[acyl-carrier protein] + H2O (R04428, EC 4.2.1.59). Catalysed by 3-hydroxyacyl-[acyl-carrier protein] dehydratase / trans-2-decenoyl-[acyl-carrier protein] isomerase: fabA (F1C79_03345); 3-hydroxyacyl-[acyl-carrier-protein] dehydratase: fabZ (F1C79_01490).
4. But-2-enoyl-[acyl-carrier protein] <=> Butyryl-[acp]. Butyryl-[acp] + NAD+ <=> But-2-enoyl-[acyl-carrier protein] + NADH + H+ (R04429, EC 1.3.1.9). Catalysed by enoyl-[acyl-carrier protein] reductase I: F1C79_04180; enoyl-[acyl-carrier protein] reductase / trans-2-enoyl-CoA reductase (NAD+): F1C79_13365. Alternatively: Butyryl-[acp] + NADP+ <=> But-2-enoyl-[acyl-carrier protein] + NADPH + H+ (R04430, EC 1.3.1.10). Catalysed by enoyl-[acyl-carrier protein] reductase I: F1C79_04180.
5. Butyryl-[acp] + Malonyl-[acyl-carrier protein] => 3-Oxohexanoyl-[acp]. Butyryl-[acp] + Malonyl-[acyl-carrier protein] <=> 3-Oxohexanoyl-[acp] + CO2 + Acyl-carrier protein (R04952, EC 2.3.1.179, 2.3.1.41). Catalysed by 3-oxoacyl-[acyl-carrier-protein] synthase I: fabB, F1C79_21475; 3-oxoacyl-[acyl-carrier-protein] synthase II: fabF, F1C79_21490.
6. 3-Oxohexanoyl-[acp] <=> (3R)-3-Hydroxyhexanoyl-[acyl-carrier protein]. (3R)-3-Hydroxyhexanoyl-[acyl-carrier protein] + NADP+ <=> 3-Oxohexanoyl-[acp] + NADPH + H+ (R04953, EC 1.1.1.100). Catalysed by 3-oxoacyl-[acyl-carrier protein] reductase: F1C79_05685, F1C79_05835, F1C79_06425, F1C79_09230, F1C79_09505, F1C79_10090, F1C79_11895, fabG, F1C79_20155, F1C79_24050, F1C79_30955.
7. (3R)-3-Hydroxyhexanoyl-[acyl-carrier protein] <=> trans-Hex-2-enoyl-[acp]. (3R)-3-Hydroxyhexanoyl-[acyl-carrier protein] <=> trans-Hex-2-enoyl-[acp] + H2O (R04954, EC 4.2.1.59). Catalysed by 3-hydroxyacyl-[acyl-carrier protein] dehydratase / trans-2-decenoyl-[acyl-carrier protein] isomerase: fabA; 3-hydroxyacyl-[acyl-carrier-protein] dehydratase: fabZ.
8. trans-Hex-2-enoyl-[acp] <=> Hexanoyl-[acp]. Hexanoyl-[acp] + NAD+ <=> trans-Hex-2-enoyl-[acp] + NADH + H+ (R04955, EC 1.3.1.9). Catalysed by enoyl-[acyl-carrier protein] reductase I: F1C79_04180; enoyl-[acyl-carrier protein] reductase / trans-2-enoyl-CoA reductase (NAD+): F1C79_13365. Alternatively: Hexanoyl-[acp] + NADP+ <=> trans-Hex-2-enoyl-[acp] + NADPH + H+ (R04956, EC 1.3.1.10). Catalysed by enoyl-[acyl-carrier protein] reductase I: F1C79_04180.
9. Hexanoyl-[acp] + Malonyl-[acyl-carrier protein] => 3-Oxooctanoyl-[acp]. Hexanoyl-[acp] + Malonyl-[acyl-carrier protein] <=> 3-Oxooctanoyl-[acp] + CO2 + Acyl-carrier protein (R04957, EC 2.3.1.179, 2.3.1.41). Catalysed by 3-oxoacyl-[acyl-carrier-protein] synthase I: fabB, F1C79_21475; 3-oxoacyl-[acyl-carrier-protein] synthase II: fabF, F1C79_21490.
10. 3-Oxooctanoyl-[acp] <=> (3R)-3-Hydroxyoctanoyl-[acyl-carrier protein]. (3R)-3-Hydroxyoctanoyl-[acyl-carrier protein] + NADP+ <=> 3-Oxooctanoyl-[acp] + NADPH + H+ (R04536, EC 1.1.1.100). Catalysed by 3-oxoacyl-[acyl-carrier protein] reductase: F1C79_05685, F1C79_05835, F1C79_06425, F1C79_09230, F1C79_09505, F1C79_10090, F1C79_11895, fabG, F1C79_20155, F1C79_24050, F1C79_30955.
11. (3R)-3-Hydroxyoctanoyl-[acyl-carrier protein] <=> trans-Oct-2-enoyl-[acp]. (3R)-3-Hydroxyoctanoyl-[acyl-carrier protein] <=> trans-Oct-2-enoyl-[acp] + H2O (R04537, EC 4.2.1.59). Catalysed by 3-hydroxyacyl-[acyl-carrier protein] dehydratase / trans-2-decenoyl-[acyl-carrier protein] isomerase: fabA; 3-hydroxyacyl-[acyl-carrier-protein] dehydratase: fabZ.
12. trans-Oct-2-enoyl-[acp] <=> Octanoyl-[acp]. Octanoyl-[acp] + NAD+ <=> trans-Oct-2-enoyl-[acp] + NADH + H+ (R04958, EC 1.3.1.9). Catalysed by enoyl-[acyl-carrier protein] reductase I: F1C79_04180; enoyl-[acyl-carrier protein] reductase / trans-2-enoyl-CoA reductase (NAD+): F1C79_13365. Alternatively: Octanoyl-[acp] + NADP+ <=> trans-Oct-2-enoyl-[acp] + NADPH + H+ (R04959, EC 1.3.1.10). Catalysed by enoyl-[acyl-carrier protein] reductase I: F1C79_04180.
13. Octanoyl-[acp] + Malonyl-[acyl-carrier protein] => 3-Oxodecanoyl-[acp]. Octanoyl-[acp] + Malonyl-[acyl-carrier protein] <=> 3-Oxodecanoyl-[acp] + CO2 + Acyl-carrier protein (R04960, EC 2.3.1.179, 2.3.1.41). Catalysed by 3-oxoacyl-[acyl-carrier-protein] synthase I: fabB, F1C79_21475; 3-oxoacyl-[acyl-carrier-protein] synthase II: fabF, F1C79_21490.
14. 3-Oxodecanoyl-[acp] <=> (3R)-3-Hydroxydecanoyl-[acyl-carrier protein]. (3R)-3-Hydroxydecanoyl-[acyl-carrier protein] + NADP+ <=> 3-Oxodecanoyl-[acp] + NADPH (R04534, EC 1.1.1.100). Catalysed by 3-oxoacyl-[acyl-carrier protein] reductase: F1C79_05685, F1C79_05835, F1C79_06425, F1C79_09230, F1C79_09505, F1C79_10090, F1C79_11895, fabG, F1C79_20155, F1C79_24050, F1C79_30955.
15. (3R)-3-Hydroxydecanoyl-[acyl-carrier protein] <=> trans-Dec-2-enoyl-[acp]. (3R)-3-Hydroxydecanoyl-[acyl-carrier protein] <=> trans-Dec-2-enoyl-[acp] + H2O (R04535, EC 4.2.1.59). Catalysed by 3-hydroxyacyl-[acyl-carrier protein] dehydratase / trans-2-decenoyl-[acyl-carrier protein] isomerase: fabA; 3-hydroxyacyl-[acyl-carrier-protein] dehydratase: fabZ.
16. trans-Dec-2-enoyl-[acp] <=> Decanoyl-[acp]. Decanoyl-[acp] + NAD+ <=> trans-Dec-2-enoyl-[acp] + NADH + H+ (R04961, EC 1.3.1.9). Catalysed by enoyl-[acyl-carrier protein] reductase I: F1C79_04180; enoyl-[acyl-carrier protein] reductase / trans-2-enoyl-CoA reductase (NAD+): F1C79_13365. Alternatively: Decanoyl-[acp] + NADP+ <=> trans-Dec-2-enoyl-[acp] + NADPH + H+ (R04962, EC 1.3.1.10). Catalysed by enoyl-[acyl-carrier protein] reductase I: F1C79_04180.
17. Decanoyl-[acp] + Malonyl-[acyl-carrier protein] => 3-Oxododecanoyl-[acp]. Decanoyl-[acp] + Malonyl-[acyl-carrier protein] <=> 3-Oxododecanoyl-[acp] + CO2 + Acyl-carrier protein (R04963, EC 2.3.1.179, 2.3.1.41). Catalysed by 3-oxoacyl-[acyl-carrier-protein] synthase I: fabB, F1C79_21475; 3-oxoacyl-[acyl-carrier-protein] synthase II: fabF, F1C79_21490.
18. 3-Oxododecanoyl-[acp] <=> (3R)-3-Hydroxydodecanoyl-[acyl-carrier protein]. (3R)-3-Hydroxydodecanoyl-[acyl-carrier protein] + NADP+ <=> 3-Oxododecanoyl-[acp] + NADPH + H+ (R04964, EC 1.1.1.100). Catalysed by 3-oxoacyl-[acyl-carrier protein] reductase: F1C79_05685, F1C79_05835, F1C79_06425, F1C79_09230, F1C79_09505, F1C79_10090, F1C79_11895, fabG, F1C79_20155, F1C79_24050, F1C79_30955.
19. (3R)-3-Hydroxydodecanoyl-[acyl-carrier protein] <=> trans-Dodec-2-enoyl-[acp]. (3R)-3-Hydroxydodecanoyl-[acyl-carrier protein] <=> trans-Dodec-2-enoyl-[acp] + H2O (R04965, EC 4.2.1.59). Catalysed by 3-hydroxyacyl-[acyl-carrier protein] dehydratase / trans-2-decenoyl-[acyl-carrier protein] isomerase: fabA; 3-hydroxyacyl-[acyl-carrier-protein] dehydratase: fabZ.
20. trans-Dodec-2-enoyl-[acp] <=> Dodecanoyl-[acyl-carrier protein]. Dodecanoyl-[acyl-carrier protein] + NAD+ <=> trans-Dodec-2-enoyl-[acp] + NADH + H+ (R04724, EC 1.3.1.9). Catalysed by enoyl-[acyl-carrier protein] reductase I: F1C79_04180; enoyl-[acyl-carrier protein] reductase / trans-2-enoyl-CoA reductase (NAD+): F1C79_13365. Alternatively: Dodecanoyl-[acyl-carrier protein] + NADP+ <=> trans-Dodec-2-enoyl-[acp] + NADPH + H+ (R04725, EC 1.3.1.10). Catalysed by enoyl-[acyl-carrier protein] reductase I: F1C79_04180.
21. Dodecanoyl-[acyl-carrier protein] + Malonyl-[acyl-carrier protein] => 3-Oxotetradecanoyl-[acp]. Dodecanoyl-[acyl-carrier protein] + Malonyl-[acyl-carrier protein] <=> 3-Oxotetradecanoyl-[acp] + CO2 + Acyl-carrier protein (R04726, EC 2.3.1.179, 2.3.1.41). Catalysed by 3-oxoacyl-[acyl-carrier-protein] synthase I: fabB, F1C79_21475; 3-oxoacyl-[acyl-carrier-protein] synthase II: fabF, F1C79_21490.
22. 3-Oxotetradecanoyl-[acp] <=> (3R)-3-Hydroxytetradecanoyl-[acyl-carrier protein]. (3R)-3-Hydroxytetradecanoyl-[acyl-carrier protein] + NADP+ <=> 3-Oxotetradecanoyl-[acp] + NADPH + H+ (R04566, EC 1.1.1.100). Catalysed by 3-oxoacyl-[acyl-carrier protein] reductase: F1C79_05685, F1C79_05835, F1C79_06425, F1C79_09230, F1C79_09505, F1C79_10090, F1C79_11895, fabG, F1C79_20155, F1C79_24050, F1C79_30955.
23. (3R)-3-Hydroxytetradecanoyl-[acyl-carrier protein] <=> trans-Tetradec-2-enoyl-[acp]. (3R)-3-Hydroxytetradecanoyl-[acyl-carrier protein] <=> trans-Tetradec-2-enoyl-[acp] + H2O (R04568, EC 4.2.1.59). Catalysed by 3-hydroxyacyl-[acyl-carrier protein] dehydratase / trans-2-decenoyl-[acyl-carrier protein] isomerase: fabA; 3-hydroxyacyl-[acyl-carrier-protein] dehydratase: fabZ.
24. trans-Tetradec-2-enoyl-[acp] <=> Tetradecanoyl-[acp]. Tetradecanoyl-[acp] + NAD+ <=> trans-Tetradec-2-enoyl-[acp] + NADH + H+ (R04966, EC 1.3.1.9). Catalysed by enoyl-[acyl-carrier protein] reductase I: F1C79_04180; enoyl-[acyl-carrier protein] reductase / trans-2-enoyl-CoA reductase (NAD+): F1C79_13365. Alternatively: Tetradecanoyl-[acp] + NADP+ <=> trans-Tetradec-2-enoyl-[acp] + NADPH + H+ (R04967, EC 1.3.1.10). Catalysed by enoyl-[acyl-carrier protein] reductase I: F1C79_04180.
25. Tetradecanoyl-[acp] + Malonyl-[acyl-carrier protein] => 3-Oxohexadecanoyl-[acp]. Tetradecanoyl-[acp] + Malonyl-[acyl-carrier protein] <=> 3-Oxohexadecanoyl-[acp] + CO2 + Acyl-carrier protein (R04968, EC 2.3.1.179, 2.3.1.41). Catalysed by 3-oxoacyl-[acyl-carrier-protein] synthase I: fabB, F1C79_21475; 3-oxoacyl-[acyl-carrier-protein] synthase II: fabF, F1C79_21490.
26. 3-Oxohexadecanoyl-[acp] <=> (3R)-3-Hydroxypalmitoyl-[acyl-carrier protein]. (3R)-3-Hydroxypalmitoyl-[acyl-carrier protein] + NADP+ <=> 3-Oxohexadecanoyl-[acp] + NADPH + H+ (R04543, EC 1.1.1.100). Catalysed by 3-oxoacyl-[acyl-carrier protein] reductase: F1C79_05685, F1C79_05835, F1C79_06425, F1C79_09230, F1C79_09505, F1C79_10090, F1C79_11895, fabG, F1C79_20155, F1C79_24050, F1C79_30955.
27. (3R)-3-Hydroxypalmitoyl-[acyl-carrier protein] <=> trans-Hexadec-2-enoyl-[acp]. (3R)-3-Hydroxypalmitoyl-[acyl-carrier protein] <=> trans-Hexadec-2-enoyl-[acp] + H2O (R04544, EC 4.2.1.59). Catalysed by 3-hydroxyacyl-[acyl-carrier protein] dehydratase / trans-2-decenoyl-[acyl-carrier protein] isomerase: fabA; 3-hydroxyacyl-[acyl-carrier-protein] dehydratase: fabZ.
28. trans-Hexadec-2-enoyl-[acp] <=> Hexadecanoyl-[acp]. Hexadecanoyl-[acp] + NAD+ <=> trans-Hexadec-2-enoyl-[acp] + NADH + H+ (R04969, EC 1.3.1.9). Catalysed by enoyl-[acyl-carrier protein] reductase I: F1C79_04180; enoyl-[acyl-carrier protein] reductase / trans-2-enoyl-CoA reductase (NAD+): F1C79_13365. Alternatively: Hexadecanoyl-[acp] + NADP+ <=> trans-Hexadec-2-enoyl-[acp] + NADPH + H+ (R04970, EC 1.3.1.10). Catalysed by enoyl-[acyl-carrier protein] reductase I: F1C79_04180.

Fatty acid biosynthesis, initiation (module M00082, complete in this genome):
1. Acetyl-CoA <=> Malonyl-CoA. ATP + Acetyl-CoA + HCO3- <=> ADP + Orthophosphate + Malonyl-CoA (R00742, EC 6.4.1.2). Catalysed by acetyl-CoA carboxylase, biotin carboxylase subunit: accC (F1C79_20505); acetyl-CoA carboxylase carboxyl transferase subunit alpha: accA (F1C79_01515); acetyl-CoA carboxylase carboxyl transferase subunit beta: F1C79_14090; acetyl-CoA carboxylase biotin carboxyl carrier protein: F1C79_20500.
2. Malonyl-CoA => Malonyl-[acyl-carrier protein]. Malonyl-CoA + Acyl-carrier protein <=> CoA + Malonyl-[acyl-carrier protein] (R01626, EC 2.3.1.39). Catalysed by [acyl-carrier-protein] S-malonyltransferase: fabD (F1C79_13465).
3. From the substrate of step 1: Acetyl-CoA => Acetyl-[acyl-carrier protein]. Reaction R01624. No gene is listed for this step.
4. Acetyl-[acyl-carrier protein] + Malonyl-[acyl-carrier protein] => Acetoacetyl-[acp]. Reaction R04355 (fabB, F1C79_21475, fabF, F1C79_21490), as in step 1 of module M00083.
* Alternative to steps 3-4: Acetyl-CoA + Malonyl-[acyl-carrier protein] => Acetoacetyl-[acp]. Acetyl-CoA + Malonyl-[acyl-carrier protein] <=> Acetoacetyl-[acp] + CoA + CO2 (R10707, EC 2.3.1.180). Catalysed by acetoacetyl-[acyl-carrier protein] synthase: F1C79_22440.

Further reactions:
* Hexadecanoic acid => Palmitoyl-CoA. ATP + Hexadecanoic acid + CoA <=> AMP + Palmitoyl-CoA + Diphosphate (R01280, EC 6.2.1.3). Catalysed by long-chain-fatty-acid---CoA ligase: F1C79_03380, F1C79_09250, F1C79_11815, F1C79_16680, F1C79_16690, F1C79_24910.
* Acyl-[acyl-carrier protein] + Malonyl-[acyl-carrier protein] => 3-Oxoacyl-[acyl-carrier protein]. Acyl-[acyl-carrier protein] + Malonyl-[acyl-carrier protein] <=> 3-Oxoacyl-[acyl-carrier protein] + CO2 + Acyl-carrier protein (R02768, EC 2.3.1.179, 2.3.1.41). Catalysed by 3-oxoacyl-[acyl-carrier-protein] synthase I: fabB, F1C79_21475; 3-oxoacyl-[acyl-carrier-protein] synthase II: fabF, F1C79_21490.
* 3-Oxoacyl-[acyl-carrier protein] <=> (3R)-3-Hydroxyacyl-[acyl-carrier protein]. (3R)-3-Hydroxyacyl-[acyl-carrier protein] + NADP+ <=> 3-Oxoacyl-[acyl-carrier protein] + NADPH + H+ (R02767, EC 1.1.1.100). Catalysed by 3-oxoacyl-[acyl-carrier protein] reductase: F1C79_05685, F1C79_05835, F1C79_06425, F1C79_09230, F1C79_09505, F1C79_10090, F1C79_11895, fabG, F1C79_20155, F1C79_24050, F1C79_30955.
* (3R)-3-Hydroxyacyl-[acyl-carrier protein] <=> trans-2,3-Dehydroacyl-[acyl-carrier protein]. (3R)-3-Hydroxyacyl-[acyl-carrier protein] <=> trans-2,3-Dehydroacyl-[acyl-carrier protein] + H2O (R10208, EC 4.2.1.59). Catalysed by 3-hydroxyacyl-[acyl-carrier protein] dehydratase / trans-2-decenoyl-[acyl-carrier protein] isomerase: fabA; 3-hydroxyacyl-[acyl-carrier-protein] dehydratase: fabZ.
* trans-2,3-Dehydroacyl-[acyl-carrier protein] <=> Acyl-[acyl-carrier protein]. Acyl-[acyl-carrier protein] + NAD+ <=> trans-2,3-Dehydroacyl-[acyl-carrier protein] + NADH + H+ (R01403, EC 1.3.1.9). Catalysed by enoyl-[acyl-carrier protein] reductase I: F1C79_04180; enoyl-[acyl-carrier protein] reductase / trans-2-enoyl-CoA reductase (NAD+): F1C79_13365.
* trans-2,3-Dehydroacyl-[acyl-carrier protein] <=> Acyl-[acyl-carrier protein]. Acyl-[acyl-carrier protein] + NADP+ <=> trans-2,3-Dehydroacyl-[acyl-carrier protein] + NADPH + H+ (R01404, EC 1.3.1.10). Catalysed by enoyl-[acyl-carrier protein] reductase I: F1C79_04180.
* Hexadecanoyl-[acp] + Malonyl-[acyl-carrier protein] => 3-Oxostearoyl-[acp]. Hexadecanoyl-[acp] + Malonyl-[acyl-carrier protein] <=> 3-Oxostearoyl-[acp] + Acyl-carrier protein + CO2 (R07762, EC 2.3.1.179, 2.3.1.41). Catalysed by 3-oxoacyl-[acyl-carrier-protein] synthase I: fabB, F1C79_21475; 3-oxoacyl-[acyl-carrier-protein] synthase II: fabF, F1C79_21490.
* 3-Oxostearoyl-[acp] <=> (3R)-3-Hydroxyoctadecanoyl-[acyl-carrier protein]. 3-Oxostearoyl-[acp] + NADPH + H+ <=> (3R)-3-Hydroxyoctadecanoyl-[acyl-carrier protein] + NADP+ (R07763, EC 1.1.1.100). Catalysed by 3-oxoacyl-[acyl-carrier protein] reductase: F1C79_05685, F1C79_05835, F1C79_06425, F1C79_09230, F1C79_09505, F1C79_10090, F1C79_11895, fabG, F1C79_20155, F1C79_24050, F1C79_30955.
* (3R)-3-Hydroxyoctadecanoyl-[acyl-carrier protein] <=> (2E)-Octadecenoyl-[acp]. (3R)-3-Hydroxyoctadecanoyl-[acyl-carrier protein] <=> (2E)-Octadecenoyl-[acp] + H2O (R07764, EC 2.3.1.-, 4.2.1.-). Catalysed by 3-hydroxyacyl-[acyl-carrier-protein] dehydratase: fabZ.
* (2E)-Octadecenoyl-[acp] <=> Octadecanoyl-[acyl-carrier protein]. (2E)-Octadecenoyl-[acp] + NADH + H+ <=> Octadecanoyl-[acyl-carrier protein] + NAD+ (R07765, EC 1.3.1.9). Catalysed by enoyl-[acyl-carrier protein] reductase I: F1C79_04180.
* trans-Dec-2-enoyl-[acp] <=> cis-Dec-3-enoyl-[acp] (R07639, EC 5.3.3.14). Catalysed by 3-hydroxyacyl-[acyl-carrier protein] dehydratase / trans-2-decenoyl-[acyl-carrier protein] isomerase: fabA.
* Long-chain fatty acid => Long-chain acyl-CoA. ATP + Long-chain fatty acid + CoA <=> AMP + Diphosphate + Long-chain acyl-CoA (R00390, EC 6.2.1.3). Catalysed by long-chain-fatty-acid---CoA ligase: F1C79_03380, F1C79_09250, F1C79_11815, F1C79_16680, F1C79_16690, F1C79_24910.

Other genes on the map:
* acpP (F1C79_13455): acyl carrier protein [K02078]
* F1C79_21405: acyl carrier protein [K02078]
* F1C79_21410: acyl carrier protein [K02078]

Compounds on the reference map, across all species:
Acetyl-CoA; Malonyl-CoA; Palmitoyl-CoA; Acyl-[acyl-carrier protein]; Acyl-carrier protein; Hexadecanoic acid; Malonate; Long-chain fatty acid; 3-Oxoacyl-[acyl-carrier protein]; trans-2,3-Dehydroacyl-[acyl-carrier protein]; (9Z)-Octadecenoic acid; Oleoyl-[acyl-carrier protein]; Malonyl-[acyl-carrier protein]; (3R)-3-Hydroxyacyl-[acyl-carrier protein]; Octadecanoic acid; Decanoic acid; Dodecanoic acid; Long-chain acyl-CoA; Acetyl-[acyl-carrier protein]; Octadecanoyl-[acyl-carrier protein]; cis-Dec-3-enoyl-[acp]; But-2-enoyl-[acyl-carrier protein]; (3R)-3-Hydroxybutanoyl-[acyl-carrier protein]; (3R)-3-Hydroxydecanoyl-[acyl-carrier protein]; (3R)-3-Hydroxyoctanoyl-[acyl-carrier protein]; (3R)-3-Hydroxypalmitoyl-[acyl-carrier protein]; (3R)-3-Hydroxytetradecanoyl-[acyl-carrier protein]; Dodecanoyl-[acyl-carrier protein]; Acetoacetyl-[acp]; Butyryl-[acp]; 3-Oxohexanoyl-[acp]; (3R)-3-Hydroxyhexanoyl-[acyl-carrier protein]; trans-Hex-2-enoyl-[acp]; Hexanoyl-[acp]; 3-Oxooctanoyl-[acp]; trans-Oct-2-enoyl-[acp]; Octanoyl-[acp]; 3-Oxodecanoyl-[acp]; trans-Dec-2-enoyl-[acp]; Decanoyl-[acp]; 3-Oxododecanoyl-[acp]; (3R)-3-Hydroxydodecanoyl-[acyl-carrier protein]; trans-Dodec-2-enoyl-[acp]; 3-Oxotetradecanoyl-[acp]; trans-Tetradec-2-enoyl-[acp]; Tetradecanoyl-[acp]; 3-Oxohexadecanoyl-[acp]; trans-Hexadec-2-enoyl-[acp]; Hexadecanoyl-[acp]; Octanoic acid; Tetradecanoic acid; (9Z)-Hexadecenoic acid; 3-Oxostearoyl-[acp]; (3R)-3-Hydroxyoctadecanoyl-[acyl-carrier protein]; (2E)-Octadecenoyl-[acp]; Hexadecenoyl-[acyl-carrier protein]; Long-chain acyl-[acyl-carrier protein]; n-7 Unsaturated acyl-[acyl-carrier protein]

Modules complete in this genome:
* beta-Oxidation, acyl-CoA synthesis (M00086)
* Fatty acid biosynthesis, initiation (M00082)
* Fatty acid biosynthesis, elongation (M00083)

Related pathways:
* Citrate cycle (TCA cycle); Fatty acid degradation; Mycolic acid biosynthesis; beta-Alanine metabolism; Glycerolipid metabolism; Glycerophospholipid metabolism; Pyruvate metabolism; Lipoic acid metabolism
